Fructose and mannose metabolism in Parabacteroides goldsteinii CL02T12C30
Subsystem of AGORA2 Parabacteroides goldsteinii CL02T12C30, a genome-scale metabolic model of Parabacteroides goldsteinii CL02T12C30, version 2.01. It holds 21 reactions and 49 genes.
Reactions are grouped by the subsystem they have in other AGORA2 strains.

- ATP + Erythritol ⇌ ADP + D-Erythritol 4-phosphate in the cytoplasm. ATP:erythritol 4-phosphotransferase, encoded by HMPREF1076_RS08615 or WP_007653228.1.
- L-fucose ⇌ L-fuculose in the cytoplasm. L-fucose isomerase (EC 5.3.1.25), encoded by WP_007654475.1.
- ATP + D-Mannose → ADP + H+ + D-Mannose 6-phosphate in the cytoplasm. Hexokinase (D-Mannose:ATP) (EC 2.7.1.1, 2.7.1.7), no gene assigned.
- D-Mannose 6-phosphate ⇌ D-Fructose 6-phosphate in the cytoplasm. Mannose-6-Phosphate Isomerase (EC 5.3.1.8), encoded by WP_007658096.1 or WP_007652995.1 or HMPREF1076_RS07960 or HMPREF1076_RS22385.
- ADP + D-Fructose 6-phosphate ⇌ AMP + D-Fructose 1,6-bisphosphate + H+ in the cytoplasm. ADP:D-fructose-6-phosphate 1-phosphotransferase, encoded by HMPREF1076_RS22850 or K6V26_RS25220 [WP_009859989.1] or HMPREF1076_RS02585 or WP_007658257.1 or HMPREF1076_RS13790.
- D-Mannose 1-phosphate ⇌ D-Mannose 6-phosphate in the cytoplasm. Phosphomannomutase (EC 5.4.2.8), encoded by HMPREF1076_RS23645.
- GTP + H+ + D-Mannose 1-phosphate → GDP-alpha-D-mannose(2-) + Diphosphate in the cytoplasm. mannose-1-phosphate guanylyltransferase (EC 2.7.7.13), encoded by WP_009860046.1 or WP_009860046.1.
- GDP-alpha-D-mannose(2-) → GDP-4-dehydro-6-deoxy-alpha-D-mannose(2-) + H2O in the cytoplasm. GDP-D-Mannose Dehydratase (EC 4.2.1.47), encoded by gmd [WP_007657094.1] or HMPREF1076_RS19720.
- GDP-4-dehydro-6-deoxy-alpha-D-mannose(2-) + H+ + NADPH → GDP-L-fucose(2-) + NADP+ in the cytoplasm. GDP-L-Fucose Synthase (EC 1.1.1.271), encoded by HMPREF1076_RS19725.
- GDP + H+ + D-Mannose 1-phosphate → GDP-alpha-D-mannose(2-) + phosphate in the cytoplasm. Mannose-1-Phosphate Guanylyltransferase (GDP) (EC 2.7.7.22), encoded by HMPREF1076_RS02865 or HMPREF1076_RS02865.
- H2O + mannotriose (beta-1,4) ⇌ D-Galactose + Melibiose in the cytoplasm. Alpha-galactosidase (EC 3.2.1.22), encoded by HMPREF1076_RS04205 or HMPREF1076_RS18790 or HMPREF1076_RS05605 or HMPREF1076_RS03990 or WP_044245275.1 or HMPREF1076_RS04185 or K6V26_RS23075 [WP_009860376.1] or WP_007656830.1 or WP_009860265.1 or HMPREF1076_RS04200.
- L-Rhamnose ⇌ L-Rhamnulose in the cytoplasm. L-rhamnose isomerase (EC 5.3.1.14), encoded by HMPREF1076_RS17015 or WP_007656163.1 or WP_007656163.1 or HMPREF1076_RS17015.
- ATP + L-Rhamnulose → ADP + H+ + L-Rhamnulose 1-phosphate in the cytoplasm. rhamnulokinase (EC 2.7.1.5), encoded by WP_007656162.1 or HMPREF1076_RS17005.
- L-Rhamnulose 1-phosphate ⇌ Dihydroxyacetone phosphate + (S)-lactaldehyde in the cytoplasm. Rhamnulose-1-phosphate aldolase (EC 4.1.2.19), encoded by rhaD [WP_007656165.1] or HMPREF1076_RS17025.
- D-Fructose 1-phosphate ⇌ Dihydroxyacetone phosphate + D-Glyceraldehyde in the cytoplasm. D-Fructose 1-Phosphate D-Glyceraldehyde-3-Phosphate-Lyase (EC 4.1.2.13), encoded by HMPREF1076_RS25305.
- ATP + D-Glyceraldehyde → ADP + Glyceraldehyde 3-phosphate + H+ in the cytoplasm. Triokinase (EC 2.7.1.28), encoded by HMPREF1076_RS24805 or WP_007658952.1.
- NAD+ + D-glucitol → D-Fructose + H+ + NADH in the cytoplasm. D-Sorbitol Dehydrogenase (D-Fructose Producing) (EC 1.1.1.14, 1.1.1.15), encoded by WP_009860770.1 or HMPREF1076_RS20945 or HMPREF1076_RS06455 or WP_007657541.1.
- ATP + D-Fructose → ADP + D-Fructose 6-phosphate + H+ in the cytoplasm. Hexokinase (D-Fructose:ATP) (EC 2.7.1.1, 2.7.1.4), no gene assigned.
- ATP + D-Fructose → ADP + D-Fructose 1-phosphate + H+ in the cytoplasm. Ketohexokinase (EC 2.7.1.3), encoded by coaW [WP_007656635.1].
- D-glucose ⇌ D-Fructose in the cytoplasm. xylose isomerase (EC 5.3.1.5), encoded by WP_007654586.1 or WP_007653152.1 or HMPREF1076_RS08395 or WP_007657737.1 or HMPREF1076_RS21435.
- H2O + NAD+ + Salicylaldehyde ⇌ 2 H+ + NADH + Salicylic acid, o-Hydroxybenzoic acid in the cytoplasm. salicylaldehyde:NAD+ oxidoreductase, encoded by WP_009860014.1 or HMPREF1076_RS02705.